# RNA biosynthesis > RNA polymerase II-dependent transcription > transcription co-activation > MEDIATOR complex > tail module > component MED3/MED27

Organism: Dioscorea dumetorum
Source: MapMan bin assignment (PLAZA 5.0)

Genes assigned to this bin (1):
- DDU256G0192

Identifier: 15.3.4.4.3.2
Parent bin: RNA biosynthesis > RNA polymerase II-dependent transcription > transcription co-activation > MEDIATOR complex > tail module
